Organism: Paraburkholderia lacunae. Proteins placed by automatic annotation (unreviewed entries).

Member: anhydro-N-acetylmuramic acid kinase (EC 2.7.1.170). Genes: anmK (DLM46_02185, A0A370NGI6)
  1,6-anhydro-N-acetyl-beta-muramate + ATP + H2O = N-acetyl-D-muramate 6-phosphate + ADP + H(+) [RHEA:24952]

Pathway: 1,6-anhydro-N-acetylmuramate degradation (amino-sugar metabolism) in Paraburkholderia lacunae.
